Sevir.9G508700 targets
Setaria viridis, PlantRegMap

Method: promoter scan with the factor's binding motif, no further support

Genes with the motif in their promoter (887):
Sevir.1G006200 Sevir.1G007400 Sevir.1G012900 Sevir.1G026600 Sevir.1G043900 Sevir.1G045500 Sevir.1G046200 Sevir.1G049500 Sevir.1G050400 Sevir.1G053900 Sevir.1G056800 Sevir.1G059200 Sevir.1G063300 Sevir.1G064200 Sevir.1G064800 Sevir.1G068900 Sevir.1G069800 Sevir.1G070900 Sevir.1G072100 Sevir.1G078600 Sevir.1G078800 Sevir.1G079300 Sevir.1G082600 Sevir.1G085000 Sevir.1G090300
Sevir.1G092700 Sevir.1G100600 Sevir.1G107200 Sevir.1G114600 Sevir.1G116700 Sevir.1G127200 Sevir.1G129600 Sevir.1G132200 Sevir.1G132300 Sevir.1G132600 Sevir.1G141700 Sevir.1G148100 Sevir.1G154400 Sevir.1G156000 Sevir.1G156800 Sevir.1G165700 Sevir.1G166000 Sevir.1G168900 Sevir.1G172700 Sevir.1G175100 Sevir.1G175700 Sevir.1G176900 Sevir.1G178100 Sevir.1G180100 Sevir.1G188800
Sevir.1G190400 Sevir.1G190900 Sevir.1G192300 Sevir.1G200000 Sevir.1G202900 Sevir.1G215100 Sevir.1G217900 Sevir.1G224000 Sevir.1G224500 Sevir.1G240600 Sevir.1G244800 Sevir.1G255500 Sevir.1G276100 Sevir.1G277900 Sevir.1G286300 Sevir.1G290000 Sevir.1G296700 Sevir.1G302400 Sevir.1G305800 Sevir.1G308900 Sevir.1G309100 Sevir.1G311700 Sevir.1G317100 Sevir.1G323800 Sevir.1G330200
Sevir.1G332400 Sevir.1G333000 Sevir.1G348000 Sevir.1G351000 Sevir.1G351100 Sevir.1G356200 Sevir.1G383700 Sevir.2G002700 Sevir.2G004400 Sevir.2G009100 Sevir.2G009500 Sevir.2G009600 Sevir.2G021300 Sevir.2G023500 Sevir.2G028900 Sevir.2G048300 Sevir.2G050100 Sevir.2G053100 Sevir.2G058900 Sevir.2G061200 Sevir.2G063600 Sevir.2G073700 Sevir.2G088000 Sevir.2G090400 Sevir.2G090600
Sevir.2G091200 Sevir.2G091400 Sevir.2G095900 Sevir.2G096400 Sevir.2G097300 Sevir.2G103700 Sevir.2G106100 Sevir.2G108200 Sevir.2G109900 Sevir.2G114400 Sevir.2G115700 Sevir.2G118400 Sevir.2G119000 Sevir.2G119900 Sevir.2G124900 Sevir.2G130300 Sevir.2G130400 Sevir.2G138400 Sevir.2G148000 Sevir.2G150300 Sevir.2G152900 Sevir.2G155400 Sevir.2G163500 Sevir.2G163900 Sevir.2G167500
Sevir.2G168400 Sevir.2G170700 Sevir.2G172600 Sevir.2G173300 Sevir.2G181600 Sevir.2G184800 Sevir.2G192200 Sevir.2G192900 Sevir.2G194700 Sevir.2G195200 Sevir.2G209100 Sevir.2G220700 Sevir.2G221100 Sevir.2G221500 Sevir.2G222400 Sevir.2G223000 Sevir.2G224000 Sevir.2G224100 Sevir.2G228400 Sevir.2G229800 Sevir.2G230900 Sevir.2G232000 Sevir.2G237200 Sevir.2G237600 Sevir.2G248700
Sevir.2G253100 Sevir.2G254200 Sevir.2G259800 Sevir.2G263700 Sevir.2G268500 Sevir.2G273600 Sevir.2G275100 Sevir.2G276300 Sevir.2G277300 Sevir.2G278500 Sevir.2G279800 Sevir.2G283200 Sevir.2G284600 Sevir.2G287300 Sevir.2G287400 Sevir.2G289500 Sevir.2G291200 Sevir.2G299300 Sevir.2G303300 Sevir.2G319300 Sevir.2G323400 Sevir.2G324700 Sevir.2G326600 Sevir.2G331100 Sevir.2G334000
Sevir.2G336300 Sevir.2G351700 Sevir.2G355600 Sevir.2G355700 Sevir.2G355800 Sevir.2G356200 Sevir.2G361200 Sevir.2G367600 Sevir.2G371000 Sevir.2G376500 Sevir.2G376700 Sevir.2G390900 Sevir.2G392300 Sevir.2G396700 Sevir.2G400000 Sevir.2G404000 Sevir.2G408700 Sevir.2G410000 Sevir.2G415000 Sevir.2G415600 Sevir.2G418500 Sevir.2G421200 Sevir.2G425700 Sevir.2G426600 Sevir.2G430200
Sevir.2G436400 Sevir.2G442100 Sevir.2G450000 Sevir.3G011300 Sevir.3G021600 Sevir.3G022500 Sevir.3G029000 Sevir.3G031000 Sevir.3G033500 Sevir.3G037900 Sevir.3G038200 Sevir.3G045400 Sevir.3G051000 Sevir.3G051900 Sevir.3G052200 Sevir.3G059000 Sevir.3G059300 Sevir.3G060100 Sevir.3G060600 Sevir.3G061800 Sevir.3G063500 Sevir.3G065000 Sevir.3G069700 Sevir.3G078200 Sevir.3G082100
Sevir.3G082600 Sevir.3G090100 Sevir.3G090700 Sevir.3G092200 Sevir.3G096400 Sevir.3G097800 Sevir.3G099900 Sevir.3G108300 Sevir.3G109300 Sevir.3G110000 Sevir.3G112300 Sevir.3G112700 Sevir.3G112800 Sevir.3G120500 Sevir.3G120700 Sevir.3G123500 Sevir.3G124000 Sevir.3G124200 Sevir.3G126600 Sevir.3G128100 Sevir.3G135000 Sevir.3G136000 Sevir.3G137800 Sevir.3G145500 Sevir.3G169900
Sevir.3G176500 Sevir.3G185400 Sevir.3G186000 Sevir.3G186700 Sevir.3G191100 Sevir.3G191200 Sevir.3G194200 Sevir.3G194300 Sevir.3G195700 Sevir.3G196700 Sevir.3G203300 Sevir.3G210200 Sevir.3G212200 Sevir.3G217900 Sevir.3G226800 Sevir.3G235600 Sevir.3G244900 Sevir.3G254200 Sevir.3G255700 Sevir.3G262300 Sevir.3G263300 Sevir.3G265000 Sevir.3G266400 Sevir.3G267200 Sevir.3G271400
Sevir.3G273400 Sevir.3G275100 Sevir.3G277500 Sevir.3G284600 Sevir.3G287000 Sevir.3G287700 Sevir.3G288900 Sevir.3G291900 Sevir.3G298200 Sevir.3G298600 Sevir.3G299600 Sevir.3G301100 Sevir.3G306300 Sevir.3G308700 Sevir.3G311700 Sevir.3G319600 Sevir.3G321300 Sevir.3G323500 Sevir.3G326700 Sevir.3G336700 Sevir.3G337500 Sevir.3G341100 Sevir.3G346100 Sevir.3G359500 Sevir.3G361500
Sevir.3G362900 Sevir.3G365300 Sevir.3G375200 Sevir.3G378800 Sevir.3G379200 Sevir.3G385600 Sevir.3G390300 Sevir.3G391800 Sevir.3G400100 Sevir.3G409200 Sevir.3G410000 Sevir.3G415800 Sevir.3G417200 Sevir.3G420300 Sevir.4G000500 Sevir.4G001900 Sevir.4G006200 Sevir.4G009100 Sevir.4G019400 Sevir.4G022700 Sevir.4G022900 Sevir.4G024700 Sevir.4G028200 Sevir.4G029500 Sevir.4G069800
Sevir.4G079100 Sevir.4G083900 Sevir.4G088000 Sevir.4G090700 Sevir.4G096600 Sevir.4G100900 Sevir.4G106700 Sevir.4G123700 Sevir.4G130800 Sevir.4G135300 Sevir.4G135900 Sevir.4G137000 Sevir.4G137500 Sevir.4G138600 Sevir.4G142200 Sevir.4G162700 Sevir.4G162800 Sevir.4G165900 Sevir.4G172200 Sevir.4G175700 Sevir.4G181700 Sevir.4G188900 Sevir.4G191900 Sevir.4G193700 Sevir.4G198200
Sevir.4G199700 Sevir.4G203800 Sevir.4G206800 Sevir.4G207300 Sevir.4G208200 Sevir.4G210800 Sevir.4G212400 Sevir.4G216800 Sevir.4G217500 Sevir.4G217700 Sevir.4G219400 Sevir.4G222700 Sevir.4G235100 Sevir.4G237700 Sevir.4G238200 Sevir.4G239600 Sevir.4G240900 Sevir.4G244000 Sevir.4G247200 Sevir.4G247400 Sevir.4G250600 Sevir.4G250700 Sevir.4G251300 Sevir.4G259500 Sevir.4G263000
Sevir.4G264800 Sevir.4G267100 Sevir.4G267200 Sevir.4G271300 Sevir.4G271700 Sevir.4G282100 Sevir.4G282600 Sevir.4G286100 Sevir.4G294900 Sevir.4G300600 Sevir.4G301600 Sevir.4G304600 Sevir.4G304700 Sevir.5G003200 Sevir.5G009900 Sevir.5G011100 Sevir.5G025900 Sevir.5G026700 Sevir.5G028100 Sevir.5G032200 Sevir.5G039400 Sevir.5G047500 Sevir.5G056900 Sevir.5G059700 Sevir.5G062700
Sevir.5G063500 Sevir.5G063800 Sevir.5G064100 Sevir.5G064500 Sevir.5G069500 Sevir.5G069600 Sevir.5G075200 Sevir.5G078500 Sevir.5G083400 Sevir.5G089900 Sevir.5G091600 Sevir.5G092900 Sevir.5G100000 Sevir.5G103700 Sevir.5G105700 Sevir.5G106500 Sevir.5G113800 Sevir.5G135500 Sevir.5G153500 Sevir.5G155600 Sevir.5G156500 Sevir.5G157300 Sevir.5G158500 Sevir.5G162600 Sevir.5G168600
Sevir.5G174400 Sevir.5G178200 Sevir.5G189900 Sevir.5G197000 Sevir.5G197500 Sevir.5G197600 Sevir.5G202500 Sevir.5G204900 Sevir.5G209100 Sevir.5G209400 Sevir.5G216000 Sevir.5G222200 Sevir.5G223200 Sevir.5G225800 Sevir.5G229100 Sevir.5G245300 Sevir.5G256200 Sevir.5G263600 Sevir.5G263700 Sevir.5G266000 Sevir.5G273300 Sevir.5G273800 Sevir.5G276100 Sevir.5G278100 Sevir.5G287700
Sevir.5G287800 Sevir.5G289400 Sevir.5G291400 Sevir.5G305200 Sevir.5G309300 Sevir.5G313300 Sevir.5G313700 Sevir.5G317900 Sevir.5G321900 Sevir.5G322600 Sevir.5G325200 Sevir.5G333900 Sevir.5G336200 Sevir.5G336400 Sevir.5G337500 Sevir.5G344900 Sevir.5G353200 Sevir.5G357100 Sevir.5G374100 Sevir.5G375300 Sevir.5G386000 Sevir.5G390400 Sevir.5G394900 Sevir.5G396700 Sevir.5G408100
Sevir.5G410200 Sevir.5G412100 Sevir.5G412900 Sevir.5G417500 Sevir.5G419000 Sevir.5G420700 Sevir.5G426600 Sevir.5G429300 Sevir.5G438200 Sevir.5G438700 Sevir.5G439600 Sevir.5G451500 Sevir.5G462300 Sevir.5G466000 Sevir.5G467000 Sevir.5G474500 Sevir.6G003000 Sevir.6G003100 Sevir.6G006000 Sevir.6G008400 Sevir.6G014100 Sevir.6G014400 Sevir.6G018600 Sevir.6G019900 Sevir.6G021800
Sevir.6G034400 Sevir.6G044200 Sevir.6G045400 Sevir.6G053400 Sevir.6G053800 Sevir.6G055100 Sevir.6G057600 Sevir.6G060300 Sevir.6G064600 Sevir.6G066000 Sevir.6G070600 Sevir.6G072500 Sevir.6G072900 Sevir.6G073300 Sevir.6G076600 Sevir.6G080500 Sevir.6G085300 Sevir.6G087200 Sevir.6G094600 Sevir.6G095200 Sevir.6G096600 Sevir.6G097000 Sevir.6G113600 Sevir.6G121000 Sevir.6G125700
Sevir.6G126400 Sevir.6G126600 Sevir.6G132600 Sevir.6G142300 Sevir.6G143200 Sevir.6G155100 Sevir.6G155200 Sevir.6G155400 Sevir.6G155900 Sevir.6G164200 Sevir.6G164400 Sevir.6G167900 Sevir.6G170400 Sevir.6G172200 Sevir.6G174400 Sevir.6G179400 Sevir.6G183700 Sevir.6G187400 Sevir.6G189500 Sevir.6G192900 Sevir.6G194100 Sevir.6G197900 Sevir.6G203500 Sevir.6G216800 Sevir.6G220600
Sevir.6G222200 Sevir.6G226900 Sevir.6G234900 Sevir.6G238400 Sevir.6G239600 Sevir.6G243000 Sevir.6G244600 Sevir.6G244800 Sevir.6G245700 Sevir.6G255500 Sevir.6G258600 Sevir.6G258700 Sevir.7G006900 Sevir.7G013000 Sevir.7G018300 Sevir.7G018400 Sevir.7G018900 Sevir.7G019300 Sevir.7G026100 Sevir.7G031000 Sevir.7G036700 Sevir.7G036900 Sevir.7G044400 Sevir.7G044600 Sevir.7G047900
Sevir.7G049000 Sevir.7G052000 Sevir.7G057000 Sevir.7G061000 Sevir.7G068500 Sevir.7G069300 Sevir.7G069800 Sevir.7G072200 Sevir.7G072300 Sevir.7G073100 Sevir.7G073600 Sevir.7G084900 Sevir.7G086800 Sevir.7G087200 Sevir.7G089600 Sevir.7G090600 Sevir.7G095400 Sevir.7G098800 Sevir.7G100200 Sevir.7G105000 Sevir.7G108900 Sevir.7G111100 Sevir.7G116900 Sevir.7G123800 Sevir.7G123900
Sevir.7G125200 Sevir.7G128500 Sevir.7G137300 Sevir.7G137600 Sevir.7G137700 Sevir.7G143500 Sevir.7G161600 Sevir.7G162700 Sevir.7G176100 Sevir.7G177100 Sevir.7G181000 Sevir.7G184300 Sevir.7G185000 Sevir.7G186300 Sevir.7G191900 Sevir.7G195800 Sevir.7G196800 Sevir.7G197500 Sevir.7G206800 Sevir.7G208000 Sevir.7G212300 Sevir.7G213900 Sevir.7G216100 Sevir.7G217700 Sevir.7G219600
Sevir.7G221700 Sevir.7G228500 Sevir.7G232000 Sevir.7G239500 Sevir.7G240300 Sevir.7G243300 Sevir.7G253100 Sevir.7G261100 Sevir.7G262900 Sevir.7G263000 Sevir.7G269600 Sevir.7G274000 Sevir.7G276100 Sevir.7G276400 Sevir.7G280500 Sevir.7G284400 Sevir.7G285300 Sevir.7G286100 Sevir.7G286200 Sevir.7G286500 Sevir.7G290400 Sevir.7G291500 Sevir.7G291600 Sevir.7G294300 Sevir.7G295300
Sevir.7G298000 Sevir.7G304700 Sevir.7G307700 Sevir.7G307800 Sevir.7G312100 Sevir.7G314900 Sevir.7G315500 Sevir.7G317300 Sevir.7G317900 Sevir.7G320800 Sevir.7G320900 Sevir.7G326100 Sevir.7G327100 Sevir.7G329800 Sevir.7G335000 Sevir.7G337100 Sevir.8G022800 Sevir.8G030300 Sevir.8G033000 Sevir.8G033300 Sevir.8G036800 Sevir.8G038200 Sevir.8G040500 Sevir.8G043600 Sevir.8G047000
Sevir.8G049800 Sevir.8G051700 Sevir.8G058200 Sevir.8G068300 Sevir.8G080300 Sevir.8G085700 Sevir.8G087300 Sevir.8G088500 Sevir.8G096200 Sevir.8G101800 Sevir.8G104200 Sevir.8G107700 Sevir.8G108900 Sevir.8G111000 Sevir.8G115500 Sevir.8G126200 Sevir.8G126700 Sevir.8G126900 Sevir.8G127800 Sevir.8G131000 Sevir.8G133000 Sevir.8G134700 Sevir.8G135900 Sevir.8G141200 Sevir.8G142400
Sevir.8G143300 Sevir.8G143800 Sevir.8G144200 Sevir.8G145100 Sevir.8G149400 Sevir.8G149700 Sevir.8G151500 Sevir.8G153200 Sevir.8G156100 Sevir.8G156500 Sevir.8G156700 Sevir.8G160100 Sevir.8G163400 Sevir.8G165000 Sevir.8G166600 Sevir.8G177500 Sevir.8G185300 Sevir.8G185600 Sevir.8G187500 Sevir.8G187700 Sevir.8G189900 Sevir.8G192000 Sevir.8G193200 Sevir.8G196400 Sevir.8G196500
Sevir.8G196900 Sevir.8G197400 Sevir.8G202000 Sevir.8G203000 Sevir.8G211300 Sevir.8G211800 Sevir.8G215100 Sevir.8G215300 Sevir.8G219700 Sevir.8G223700 Sevir.8G224600 Sevir.8G224700 Sevir.8G232300 Sevir.8G244400 Sevir.8G247100 Sevir.8G251000 Sevir.8G257100 Sevir.8G259000 Sevir.8G259400 Sevir.8G259700 Sevir.9G011500 Sevir.9G015600 Sevir.9G024500 Sevir.9G027500 Sevir.9G028200
Sevir.9G028300 Sevir.9G029600 Sevir.9G032900 Sevir.9G034000 Sevir.9G035400 Sevir.9G037600 Sevir.9G037800 Sevir.9G040000 Sevir.9G042600 Sevir.9G046000 Sevir.9G048800 Sevir.9G051000 Sevir.9G056200 Sevir.9G060800 Sevir.9G063400 Sevir.9G063500 Sevir.9G069100 Sevir.9G079400 Sevir.9G080200 Sevir.9G086300 Sevir.9G087200 Sevir.9G087600 Sevir.9G094900 Sevir.9G098200 Sevir.9G101600
Sevir.9G103000 Sevir.9G105100 Sevir.9G109100 Sevir.9G110500 Sevir.9G111900 Sevir.9G112900 Sevir.9G113600 Sevir.9G114100 Sevir.9G114600 Sevir.9G115600 Sevir.9G117200 Sevir.9G121300 Sevir.9G127700 Sevir.9G139600 Sevir.9G143300 Sevir.9G149100 Sevir.9G150200 Sevir.9G156400 Sevir.9G166500 Sevir.9G179200 Sevir.9G179900 Sevir.9G185200 Sevir.9G201800 Sevir.9G212100 Sevir.9G216900
Sevir.9G217800 Sevir.9G217900 Sevir.9G220200 Sevir.9G224600 Sevir.9G226600 Sevir.9G228300 Sevir.9G238900 Sevir.9G240800 Sevir.9G247800 Sevir.9G252200 Sevir.9G263500 Sevir.9G265100 Sevir.9G266500 Sevir.9G268200 Sevir.9G272100 Sevir.9G275900 Sevir.9G278300 Sevir.9G279000 Sevir.9G282000 Sevir.9G285800 Sevir.9G289000 Sevir.9G293000 Sevir.9G294700 Sevir.9G297800 Sevir.9G298800
Sevir.9G300200 Sevir.9G300400 Sevir.9G304700 Sevir.9G313300 Sevir.9G317600 Sevir.9G318800 Sevir.9G324400 Sevir.9G327400 Sevir.9G328000 Sevir.9G333800 Sevir.9G337600 Sevir.9G339900 Sevir.9G344800 Sevir.9G356800 Sevir.9G361200 Sevir.9G369800 Sevir.9G378600 Sevir.9G385000 Sevir.9G386700 Sevir.9G390800 Sevir.9G391900 Sevir.9G396400 Sevir.9G397300 Sevir.9G404400 Sevir.9G419700
Sevir.9G421000 Sevir.9G421100 Sevir.9G429800 Sevir.9G433000 Sevir.9G435500 Sevir.9G438000 Sevir.9G442500 Sevir.9G452300 Sevir.9G457500 Sevir.9G464300 Sevir.9G467900 Sevir.9G485000 Sevir.9G486900 Sevir.9G489900 Sevir.9G495800 Sevir.9G498500 Sevir.9G504500 Sevir.9G510000 Sevir.9G510700 Sevir.9G515600 Sevir.9G518300 Sevir.9G519700 Sevir.9G519800 Sevir.9G536300 Sevir.9G549600
Sevir.9G551000 Sevir.9G552700 Sevir.9G556500 Sevir.9G559200 Sevir.9G560800 Sevir.9G562200 Sevir.9G568100 Sevir.9G572500 Sevir.9G573900 Sevir.9G578400 Sevir.J003300 Sevir.J008800
